# Inositol phosphate metabolism - Gimesia fumaroli
KEGG pathway gfm00562
Organism: Gimesia fumaroli (Prokaryotes > Bacteria > Planctomycetota > Gimesia)
Derived from the reference map by orthology, which does not show that the pathway is active here.
Class: Metabolism > Carbohydrate metabolism

## Reactions
1D-myo-Inositol 3-phosphate => myo-Inositol. 1D-myo-Inositol 3-phosphate + H2O <=> myo-Inositol + Orthophosphate (R01187, EC 3.1.3.25). Catalysed by myo-inositol-1(or 4)-monophosphatase: suhB (Enr17x_12070).
Inositol 1-phosphate => myo-Inositol. Inositol 1-phosphate + H2O <=> myo-Inositol + Orthophosphate (R01185, EC 3.1.3.25). Catalysed by myo-inositol-1(or 4)-monophosphatase: suhB.
Glycerone phosphate => D-Glyceraldehyde 3-phosphate. D-Glyceraldehyde 3-phosphate <=> Glycerone phosphate (R01015, EC 5.3.1.1). Catalysed by triosephosphate isomerase (TIM): Enr17x_22020.
myo-Inositol 4-phosphate => myo-Inositol. myo-Inositol 4-phosphate + H2O <=> myo-Inositol + Orthophosphate (R01186, EC 3.1.3.25). Catalysed by myo-inositol-1(or 4)-monophosphatase: suhB.
D-Glucose 6-phosphate <=> 1D-myo-Inositol 3-phosphate (R07324, EC 5.5.1.4). Catalysed by myo-inositol-1-phosphate synthase: ino1 (Enr17x_09580).
1-Keto-D-chiro-inositol <=> 2,4,6/3,5-Pentahydroxycyclohexanone (R09952, EC 5.3.99.11). Catalysed by 2-keto-myo-inositol isomerase: iolI_3 (Enr17x_46170), iolI_4 (Enr17x_58440).
